CTP biosynthesis via de novo pathway in Musa acuminata subsp. malaccensis

Class: Pyrimidine metabolism. Proteins placed by automatic annotation (unreviewed entries).

Sub-pathway: CTP from UDP
Step 2 of 2: CTP synthase (glutamine hydrolyzing) (EC 6.3.4.2). Genes: Ma01_g23310 (A0A804HXH8), Ma03_g26340 (A0A804IGH9), Ma03_g33280 (A0A804IJ37), Ma06_g15850 (A0A804JGQ2), Ma06_g21720 (A0A804JIW7), Ma06_g37570 (A0A804JPT6), Ma07_g25900 (A0A804JZX3), Ma08_g04180 (A0A804K2Q6), Ma08_g25790 (A0A804KAS4)
  UTP + L-glutamine + ATP + H2O = CTP + L-glutamate + ADP + phosphate + 2 H(+) [RHEA:26426]

Not placed at a step:
Other members. Genes: Ma02_g22110 (A0A804I5J3), Ma06_g14940 (A0A804JGD6), Ma10_g15890 (A0A804KWP7)
